# Monobactam biosynthesis - Deinococcus actinosclerus
KEGG pathway dab00261
Organism: Deinococcus actinosclerus (Prokaryotes > Bacteria > Deinococcota > Deinococcus)
Genes are placed on KEGG's reference pathway by orthology. The organism may not use every step.
Class: Metabolism > Biosynthesis of other secondary metabolites

Reactions:
  L-Aspartate => 4-Phospho-L-aspartate. ATP + L-Aspartate <=> ADP + 4-Phospho-L-aspartate (R00480, EC 2.7.2.4). Catalysed by aspartate kinase: AUC44_07815.
  Sulfate => Adenylyl sulfate. ATP + Sulfate <=> Diphosphate + Adenylyl sulfate (R00529, EC 2.7.7.4). Catalysed by sulfate adenylyltransferase: sat (AUC44_06560).
  (S)-4-Hydroxymandelate => 4-Hydroxyphenylglyoxylate. (S)-4-Hydroxymandelate + Oxygen <=> 4-Hydroxyphenylglyoxylate + Hydrogen peroxide (R06633, EC 1.1.3.46). Catalysed by 4-hydroxymandelate oxidase: AUC44_00610.

Other genes on the map:
  AUC44_11840: aspartate-semialdehyde dehydrogenase [K00133; EC 1.2.1.11]
